L-valine biosynthesis in Mannheimia varigena USDA-ARS-USMARC-1296

Class: Amino-acid biosynthesis. Proteins placed by automatic annotation (unreviewed entries).

Sub-pathway: L-valine from pyruvate
Step 1 of 4: acetolactate synthase (EC 2.2.1.6). Genes: X808_4560 (W0Q7W6), X808_10390 (W0QB93), X808_10400 (W0QEB3)
  2 pyruvate + H(+) = (2S)-2-acetolactate + CO2 [RHEA:25249]
Step 2 of 4: ketol-acid reductoisomerase (NADP(+)) (EC 1.1.1.86); ketol-acid reductoisomerase [NAD(P)(+)] (EC 1.1.1.383). Genes: ilvC (X808_2470, W0Q7B8)
  (2R)-2,3-dihydroxy-3-methylbutanoate + NADP(+) = (2S)-2-acetolactate + NADPH + H(+) [RHEA:22068]
  (2R,3R)-2,3-dihydroxy-3-methylpentanoate + NADP(+) = (S)-2-ethyl-2-hydroxy-3-oxobutanoate + NADPH + H(+) [RHEA:13493]
Step 3 of 4: dihydroxy-acid dehydratase (EC 4.2.1.9). Genes: ilvD (X808_6900, W0QDB7)
  (2R,3R)-2,3-dihydroxy-3-methylpentanoate = (S)-3-methyl-2-oxopentanoate + H2O [RHEA:27694]
  (2R)-2,3-dihydroxy-3-methylbutanoate = 3-methyl-2-oxobutanoate + H2O [RHEA:24809]
Step 4 of 4: branched-chain-amino-acid transaminase (EC 2.6.1.42). Genes: X808_5940 (W0Q9Y9)
  L-leucine + 2-oxoglutarate = 4-methyl-2-oxopentanoate + L-glutamate [RHEA:18321]
  L-valine + 2-oxoglutarate = 3-methyl-2-oxobutanoate + L-glutamate [RHEA:24813]
  L-isoleucine + 2-oxoglutarate = (S)-3-methyl-2-oxopentanoate + L-glutamate [RHEA:24801]
